# Oocyte meiosis - Gymnogyps californianus (California condor)
KEGG pathway gcl04114
Organism: Gymnogyps californianus (California condor) (Eukaryotes > Animals > Birds > Accipitriformes)
Genes are placed on KEGG's reference pathway by orthology. The organism may not use every step.
Class: Cellular Processes > Cell growth and death

Interactions and regulation (reference wiring, genes placed by orthology):
* INS activates IGF1R.
* IGF1 activates IGF1R.
* Progesterone is linked to PGR, AR and AURKA (relation type not given).
* AURKA activates CPEB2 group (CPEB2, CPEB3, CPEB1, CPEB4) by phosphorylation.
* PLK1 activates CPEB2 group by phosphorylation.
* MOS activates MAP2K1 by phosphorylation.
* MAP2K1 activates MAPK1 by phosphorylation.
* MAPK1 activates RPS6KA2 group (RPS6KA2, RPS6KA6, RPS6KA1, RPS6KA3, 127025932 [RPS6KA], 127025933 [RPS6KA], 127025934 [RPS6KA], 127025935 [RPS6KA], 127025937 [RPS6KA], 127025941 [RPS6KA], 127025955 [RPS6KA], 127025991 [RPS6KA], 127025997 [RPS6KA], 127026002 [RPS6KA], 127026004 [RPS6KA], 127026015 [RPS6KA], 127026017 [RPS6KA], 127026018 [RPS6KA], 127026020 [RPS6KA]) by phosphorylation.
* RPS6KA2 group activates BUB1 by phosphorylation.
* BUB1 activates MAD2L1/MAD1L1/MAD2L2.
* BUB1 acts indirectly on SGO1.
* MAD2L1/MAD1L1/MAD2L2 inhibits ANAPC1 group (ANAPC1, ANAPC2, CDC27, ANAPC4, ANAPC5, CDC16, ANAPC7, CDC23, ANAPC10, ANAPC11, CDC26, ANAPC13, ANAPC16) by phosphorylation.
* SGO1 binds the complex of PPP2R5A group (PPP2R5A, PPP2R5D, PPP2R5C, PPP2R5E) + PPP2CB/PPP2CA.
* CALM2 group (CALM2, CALM1, CALML4, 127024976 [CALM]) activates PPP3CA group (PPP3CA, PPP3CB, PPP3CC, PPP3R1) and CAMK2D/CAMK2G/CAMK2A.
* PPP3CA group activates the complex of ANAPC1 group + CDC20 by dephosphorylation.
* The complex of ANAPC1 group + CDC20 inhibits PTTG1 by ubiquitination.
* CAMK2D/CAMK2G/CAMK2A inhibits FBXO43 by phosphorylation.
* FBXO43 inhibits CDC20.
* The complex of RBX1/CUL1/SKP1 + BTRC/FBXW11 inhibits FBXO5.
* FBXO5 inhibits CDC20.
* The complex of RBX1/CUL1/SKP1 + BTRC/FBXW11 inhibits FBXO43.
* CCNE2/CCNE1 inhibits ANAPC1 group by phosphorylation.
* PPP2CB/PPP2CA activates FBXO43 by dephosphorylation.
* PLK1 inhibits FBXO43 by phosphorylation.
* The complex of RBX1/CUL1/SKP1 + BTRC/FBXW11 inhibits FBXO43.
* The complex of ANAPC1 group + CDC20 inhibits CCNB2 by ubiquitination.
* The complex of CDK1 + CCNB2 activates SLK and CPEB2 group by phosphorylation.
* SLK activates PLK1 by phosphorylation.
* The complex of ANAPC1 group + CDC20 inhibits CCNB2 and PTTG1 by ubiquitination.
* CDK1 inhibits FBXO43 by phosphorylation.

Genes:
* INS (127017343): insulin [K04526]
* IGF1 (127023592): insulin-like growth factor I [K05459]
* IGF1R (127020876): insulin-like growth factor 1 receptor isoform X1 [K05087; EC 2.7.10.1]
* PGR (127021613): LOW QUALITY PROTEIN: progesterone receptor [K08556]
* AR (127019719): androgen receptor [K08557]
* ADCY1 (127013036): adenylate cyclase type 1 [K08041; EC 4.6.1.1]
* ADCY2 (127012822): adenylate cyclase type 2 [K08042; EC 4.6.1.1]
* ADCY3 (127014701): adenylate cyclase type 3 isoform X1 [K08043; EC 4.6.1.1]
* ADCY5 (127018137): adenylate cyclase type 5 [K08045; EC 4.6.1.1]
* ADCY7 (127021006): adenylate cyclase type 7 [K08047; EC 4.6.1.1]
* ADCY8 (127013867): LOW QUALITY PROTEIN: adenylate cyclase type 8 [K08048; EC 4.6.1.1]
* ADCY9 (127022660): adenylate cyclase type 9 [K08049; EC 4.6.1.1]
* PRKACB (127019058): cAMP-dependent protein kinase catalytic subunit beta isoform X1 [K04345; EC 2.7.11.11]
* AURKA (127023156): aurora kinase A [K11481; EC 2.7.11.1]
* CPEB2 (127015949): cytoplasmic polyadenylation element-binding protein 2 isoform X1 [K02602]
* CPEB3 (127017908): cytoplasmic polyadenylation element-binding protein 3 isoform X1 [K02602]
* CPEB1 (127020477): cytoplasmic polyadenylation element-binding protein 1 isoform X1 [K02602]
* CPEB4 (127022134): cytoplasmic polyadenylation element-binding protein 4 isoform X1 [K02602]
* MOS (127013821): proto-oncogene serine/threonine-protein kinase mos [K04367; EC 2.7.11.1]
* MAP2K1 (127020580): dual specificity mitogen-activated protein kinase kinase 1 [K04368; EC 2.7.12.2]
* MAPK1 (127022713): mitogen-activated protein kinase 1 [K04371; EC 2.7.11.24]
* RPS6KA2 (127014138): ribosomal protein S6 kinase alpha-2 [K04373; EC 2.7.11.1]
* RPS6KA6 (127019496): ribosomal protein S6 kinase alpha-6 [K04373; EC 2.7.11.1]
* RPS6KA1 (127025060): ribosomal protein S6 kinase alpha-1 isoform X1 [K04373; EC 2.7.11.1]
* 127025932: LOW QUALITY PROTEIN: ribosomal protein S6 kinase alpha-3-like [K04373; EC 2.7.11.1]
* 127025933: ribosomal protein S6 kinase alpha-3-like [K04373; EC 2.7.11.1]
* 127025934: LOW QUALITY PROTEIN: ribosomal protein S6 kinase alpha-3-like [K04373; EC 2.7.11.1]
* 127025935: ribosomal protein S6 kinase alpha-3-like [K04373; EC 2.7.11.1]
* 127025937: LOW QUALITY PROTEIN: ribosomal protein S6 kinase alpha-3-like [K04373; EC 2.7.11.1]
* 127025941: LOW QUALITY PROTEIN: ribosomal protein S6 kinase alpha-3-like [K04373; EC 2.7.11.1]
* 127025955: LOW QUALITY PROTEIN: ribosomal protein S6 kinase alpha-3-like [K04373; EC 2.7.11.1]
* 127025991: LOW QUALITY PROTEIN: ribosomal protein S6 kinase alpha-3-like [K04373; EC 2.7.11.1]
* 127025997: LOW QUALITY PROTEIN: ribosomal protein S6 kinase alpha-3-like [K04373; EC 2.7.11.1]
* 127026002: LOW QUALITY PROTEIN: ribosomal protein S6 kinase alpha-3-like [K04373; EC 2.7.11.1]
* 127026004: LOW QUALITY PROTEIN: ribosomal protein S6 kinase alpha-3-like [K04373; EC 2.7.11.1]
* 127026015: LOW QUALITY PROTEIN: ribosomal protein S6 kinase alpha-3-like [K04373; EC 2.7.11.1]
* 127026017: ribosomal protein S6 kinase alpha-3-like [K04373; EC 2.7.11.1]
* 127026018: ribosomal protein S6 kinase alpha-3-like [K04373; EC 2.7.11.1]
* 127026020: LOW QUALITY PROTEIN: ribosomal protein S6 kinase alpha-3-like [K04373; EC 2.7.11.1]
* RPS6KA3 (127029722): ribosomal protein S6 kinase alpha-3 isoform X1 [K04373; EC 2.7.11.1]
* YWHAZ (127012559): 14-3-3 protein zeta/delta [K16197]
* YWHAQ (127014470): 14-3-3 protein theta [K16197]
* YWHAB (127023253): 14-3-3 protein beta/alpha [K16197]
* YWHAE (127024343): 14-3-3 protein epsilon isoform X1 [K06630]
* YWHAH (127022740): 14-3-3 protein eta isoform X1 [K16198]
* YWHAG (127024383): 14-3-3 protein gamma isoform X1 [K16198]
* SPDYA (127014458): speedy protein A [K08694]
* SPDYC (127029151): speedy protein C [K08694]
* CDK1 (127017727): cyclin-dependent kinase 1 [K02087; EC 2.7.11.22, 2.7.11.23]
* MAPK11 (127022393): mitogen-activated protein kinase 11 isoform X1 [K04441; EC 2.7.11.24]
* MAPK13 (127026124): mitogen-activated protein kinase 13 isoform X1 [K04441; EC 2.7.11.24]
* MAPK14 (127026219): mitogen-activated protein kinase 14 isoform X1 [K04441; EC 2.7.11.24]
* PPP1CB (127014111): serine/threonine-protein phosphatase PP1-beta catalytic subunit [K06269; EC 3.1.3.16]
* PPP1CC (127022875): serine/threonine-protein phosphatase PP1-gamma catalytic subunit [K06269; EC 3.1.3.16]
* SLK (127017509): STE20-like serine/threonine-protein kinase [K08836; EC 2.7.11.1]
* PLK1 (127022295): serine/threonine-protein kinase PLK1 [K06631; EC 2.7.11.21]
* CCNB2 (127020482): G2/mitotic-specific cyclin-B2 [K21770]
* RBX1 (127022521): E3 ubiquitin-protein ligase RBX1 [K03868; EC 2.3.2.32]
* CUL1 (127012844): cullin-1 isoform X1 [K03347]
* SKP1 (127021889): S-phase kinase-associated protein 1 [K03094]
* BTRC (127017891): F-box/WD repeat-containing protein 1A isoform X1 [K03362]
* FBXW11 (127021864): F-box/WD repeat-containing protein 11 isoform X1 [K03362]
* FBXO5 (127014722): F-box only protein 5 [K10292]
* ANAPC1 (127014289): anaphase-promoting complex subunit 1 isoform X1 [K03348]
* ANAPC2 (127023641): LOW QUALITY PROTEIN: anaphase-promoting complex subunit 2 [K03349]
* CDC27 (127026478): cell division cycle protein 27 homolog isoform X1 [K03350]
* ANAPC4 (127015484): anaphase-promoting complex subunit 4 isoform X1 [K03351]
* ANAPC5 (127022838): anaphase-promoting complex subunit 5 isoform X1 [K03352]
* CDC16 (127026276): cell division cycle protein 16 homolog isoform X1 [K03353]
* ANAPC7 (127022741): anaphase-promoting complex subunit 7 isoform X1 [K03354]
* CDC23 (127022037): cell division cycle protein 23 homolog [K03355]
* ANAPC10 (127015788): anaphase-promoting complex subunit 10 isoform X1 [K03357]
* ANAPC11 (127024115): anaphase-promoting complex subunit 11 [K03358]
* CDC26 (127023699): anaphase-promoting complex subunit CDC26 [K03359]
* ANAPC13 (127019904): anaphase-promoting complex subunit 13 [K12456]
* ANAPC16 (127017703): anaphase-promoting complex subunit 16 isoform X1 [K25229]
* CDC20 (127018979): cell division cycle protein 20 homolog [K03363]
* FBXO43 (127013363): F-box only protein 43 [K10318]
* PTTG1 (127022031): securin isoform X1 [K06635]
* SMC1B (127025948): structural maintenance of chromosomes protein 1B [K06636]
* SMC3 (127017608): structural maintenance of chromosomes protein 3 [K06669]
* BUB1 (127014010): mitotic checkpoint serine/threonine-protein kinase BUB1 [K02178; EC 2.7.11.1]
* MAD2L1 (127016298): mitotic spindle assembly checkpoint protein MAD2A [K02537]
* MAD2L2 (127024653): mitotic spindle assembly checkpoint protein MAD2B [K13728]
* MAD1L1 (127022381): mitotic spindle assembly checkpoint protein MAD1 isoform X1 [K06679]
* CCNE2 (127013875): G1/S-specific cyclin-E2 isoform X1 [K06626]
* CCNE1 (127021042): G1/S-specific cyclin-E1 [K06626]
* SGO1 (127013348): shugoshin 1 [K11580]
* PPP2R5A (127013970): serine/threonine-protein phosphatase 2A 56 kDa regulatory subunit alpha isoform [K11584]
* PPP2R5D (127014093): serine/threonine-protein phosphatase 2A 56 kDa regulatory subunit delta isoform isoform X1 [K11584]
* PPP2R5C (127016917): serine/threonine-protein phosphatase 2A 56 kDa regulatory subunit gamma isoform isoform X1 [K11584]
* PPP2R5E (127017434): serine/threonine-protein phosphatase 2A 56 kDa regulatory subunit epsilon isoform isoform X1 [K11584]
* PPP2CB (127015565): serine/threonine-protein phosphatase 2A catalytic subunit beta isoform [K04382; EC 3.1.3.16]
* PPP2CA (127021867): serine/threonine-protein phosphatase 2A catalytic subunit alpha isoform [K04382; EC 3.1.3.16]
* PLCZ1 (127027543): 1-phosphatidylinositol 4,5-bisphosphate phosphodiesterase zeta-1 [K05861; EC 3.1.4.11]
* ITPR1 (127021758): inositol 1,4,5-trisphosphate receptor type 1 [K04958]
* ITPR2 (127029777): inositol 1,4,5-trisphosphate receptor type 2 [K04959]
* ITPR3 (127026155): LOW QUALITY PROTEIN: inositol 1,4,5-trisphosphate receptor type 3 [K04960]
* CALM2 (127014019): calmodulin-2 [K02183]
* CALM1 (127017405): calmodulin-1 [K02183]
* CALML4 (127020752): calmodulin-like protein 4 [K02183]
* 127024976: calmodulin, striated muscle [K02183]
* PPP3CA (127015470): protein phosphatase 3 catalytic subunit alpha isoform X1 [K04348; EC 3.1.3.16]
* PPP3CB (127018001): serine/threonine-protein phosphatase 2B catalytic subunit beta isoform isoform X1 [K04348; EC 3.1.3.16]
* PPP3CC (127025276): serine/threonine-protein phosphatase 2B catalytic subunit gamma isoform [K04348; EC 3.1.3.16]
* PPP3R1 (127014414): calcineurin subunit B type 1 isoform X1 [K06268]
* CAMK2D (127016062): calcium/calmodulin-dependent protein kinase type II subunit delta isoform X1 [K04515; EC 2.7.11.17]
* CAMK2G (127017677): calcium/calmodulin-dependent protein kinase type II subunit gamma isoform X1 [K04515; EC 2.7.11.17]
* CAMK2A (127022094): calcium/calmodulin-dependent protein kinase type II subunit alpha isoform X1 [K04515; EC 2.7.11.17]
